Endocrine resistance - Desmodus rotundus (common vampire bat)
KEGG pathway dro01522
Organism: Desmodus rotundus (common vampire bat) (Eukaryotes > Animals > Mammals > Chiroptera)
Derived from the reference map by orthology, which does not show that the pathway is active here.
Class: Human Diseases > Drug resistance: antineoplastic

## Interactions and regulation (reference wiring, genes placed by orthology)
* Endoxifen inhibits ESR1/ESR2.
* Fulvestrant (JAN/USP/INN) inhibits ESR1/ESR2.
* Estradiol-17beta has lost its interaction with ESR1/ESR2.
* ESR1/ESR2 binds NCOA3 group (NCOA3, MED1, CARM1, 112299563 [CARM1]).
* Estradiol-17beta activates GPER1.
* GPER1 activates GNAS/112303827 [GNAS].
* GNAS/112303827 [GNAS] activates SRC and ADCY1 group (ADCY1, ADCY2, ADCY3, ADCY4, ADCY5, ADCY6, ADCY7, ADCY8, ADCY9).
* SRC activates MMP2/MMP9.
* MMP2/MMP9 activates HBEGF.
* HBEGF activates HBEGF.
* HBEGF activates EGFR.
* EGFR activates SHC1 group (SHC1, SHC2, SHC3, SHC4) and PIK3CD group (PIK3CD, PIK3CA, PIK3CB, PIK3R2, PIK3R3, PIK3R1).
* SHC1 group activates GRB2.
* GRB2 activates SOS1/SOS2.
* SOS1/SOS2 activates HRAS group (HRAS, KRAS, NRAS, 112304041 [KRAS]).
* HRAS group activates ARAF/BRAF/RAF1.
* ARAF/BRAF/RAF1 activates MAP2K1/MAP2K2 by phosphorylation.
* MAP2K1/MAP2K2 activates MAPK1/MAPK3 by phosphorylation.
* MAPK1/MAPK3 activates JUN and FOS by phosphorylation.
* PIK3CD group indirectly activates AKT1/AKT3/AKT2.
* AKT1/AKT3/AKT2 indirectly activates MTOR.
* MTOR activates RPS6KB1/RPS6KB2.
* RPS6KB1/RPS6KB2 activates NCOA3 group, ESR1/ESR2 and FOS/JUN/SP1 by phosphorylation.
* NCOA3 group binds FOS/JUN/SP1.
* ADCY1 group activates 3',5'-Cyclic AMP.
* 3',5'-Cyclic AMP activates PRKACA/PRKACB.
* PRKACA/PRKACB inhibits ARAF/BRAF/RAF1 by phosphorylation.
* PRKACA/PRKACB activates ESR1/ESR2, NCOA3 group, FOS/JUN/SP1 and RPS6KB1/RPS6KB2 by phosphorylation.
* ESR1/ESR2 binds NCOR1.
* IGF1 activates IGF1R.
* IGF1R activates SHC1 group and PIK3CD group.
* GPER1 binds SRC.
* Tamoxifen (INN) activates GPER1.
* ERBB2 activates SHC1 group and PIK3CD group.
* NCOA3 group binds SRC.
* SRC activates ESR1/ESR2, NCOA3 group and FOS/JUN/SP1 by phosphorylation.
* MAPK14 group (MAPK14, MAPK13, MAPK12, MAPK11) activates ESR1/ESR2, NCOA3 group and FOS/JUN/SP1 by phosphorylation.
* JAG1/JAG2 activates NOTCH1 group (NOTCH1, NOTCH2, NOTCH3, NOTCH4).
* BCL2 inhibits BAX, BAD and BIK.
* MAPK9/MAPK8/MAPK10 activates ESR1/ESR2, NCOA3 group and FOS/JUN/SP1 by phosphorylation.
* MDM2 inhibits TP53.
* TP53 activates CDKN2C, CDKN1A and CDKN1B.
* CDKN1A inhibits CDK4.
* CDK4 inhibits RB1.
* RB1 inhibits E2F1/E2F2/E2F3.
* CDKN1B inhibits CDK4.
* CDKN2C inhibits CDK4.
* CCND1 activates CDK4.
* DLL1/DLL4/DLL3 activates NOTCH1 group.

## Genes
* PIK3CD (112299448): phosphatidylinositol 4,5-bisphosphate 3-kinase catalytic subunit delta isoform [K00922; EC 2.7.1.153]
* PIK3CA (112307667): phosphatidylinositol 4,5-bisphosphate 3-kinase catalytic subunit alpha isoform [K00922; EC 2.7.1.153]
* PIK3CB (112310002): phosphatidylinositol 4,5-bisphosphate 3-kinase catalytic subunit beta isoform isoform X1 [K00922; EC 2.7.1.153]
* MMP2 (112296673): 72 kDa type IV collagenase [K01398; EC 3.4.24.24]
* MMP9 (112304108): matrix metalloproteinase-9 [K01403; EC 3.4.24.35]
* CDK4 (112319119): cyclin-dependent kinase 4 [K02089; EC 2.7.11.22]
* BAD (112317275): bcl2-associated agonist of cell death [K02158]
* BAX (112310132): apoptosis regulator BAX [K02159]
* BCL2 (112322759): LOW QUALITY PROTEIN: apoptosis regulator Bcl-2 [K02161]
* NOTCH1 (112306567): neurogenic locus notch homolog protein 1 [K02599]
* PIK3R2 (112305224): phosphatidylinositol 3-kinase regulatory subunit beta [K02649]
* PIK3R3 (112314466): phosphoinositide-3-kinase regulatory subunit alpha/beta/delta [K02649]
* PIK3R1 (112321016): phosphatidylinositol 3-kinase regulatory subunit alpha isoform X1 [K02649]
* HRAS (112317099): GTPase HRas isoform X1 [K02833]
* SOS1 (112297971): son of sevenless homolog 1 isoform X1 [K03099]
* SOS2 (112310995): son of sevenless homolog 2 [K03099]
* GPER1 (112319452): G-protein coupled estrogen receptor 1 [K04246]
* PRKACA (112301523): cAMP-dependent protein kinase catalytic subunit alpha [K04345; EC 2.7.11.11]
* PRKACB (112309395): cAMP-dependent protein kinase catalytic subunit beta [K04345; EC 2.7.11.11]
* EGFR (112306912): epidermal growth factor receptor [K04361; EC 2.7.10.1]
* GRB2 (112298645): growth factor receptor-bound protein 2 [K04364]
* BRAF (112299790): serine/threonine-protein kinase B-raf [K04365; EC 2.7.11.1]
* RAF1 (112301126): RAF proto-oncogene serine/threonine-protein kinase isoform X1 [K04366; EC 2.7.11.1]
* MAP2K1 (112311345): dual specificity mitogen-activated protein kinase kinase 1 [K04368; EC 2.7.12.2]
* MAP2K2 (112312483): dual specificity mitogen-activated protein kinase kinase 2 [K04369; EC 2.7.12.2]
* MAPK1 (112301746): mitogen-activated protein kinase 1 [K04371; EC 2.7.11.24]
* MAPK3 (112304801): mitogen-activated protein kinase 3 [K04371; EC 2.7.11.24]
* FOS (112311412): proto-oncogene c-Fos [K04379]
* MAPK9 (112296379): mitogen-activated protein kinase 9 isoform X1 [K04440; EC 2.7.11.24]
* MAPK8 (112305558): mitogen-activated protein kinase 8 isoform X1 [K04440; EC 2.7.11.24]
* MAPK10 (112317841): mitogen-activated protein kinase 10 isoform X1 [K04440; EC 2.7.11.24]
* MAPK14 (112302047): mitogen-activated protein kinase 14 isoform X1 [K04441; EC 2.7.11.24]
* MAPK13 (112302140): mitogen-activated protein kinase 13 [K04441; EC 2.7.11.24]
* MAPK12 (112321896): mitogen-activated protein kinase 12 [K04441; EC 2.7.11.24]
* MAPK11 (112322057): mitogen-activated protein kinase 11-like [K04441; EC 2.7.11.24]
* JUN (112314642): LOW QUALITY PROTEIN: transcription factor AP-1 [K04448]
* TP53 (112308825): cellular tumor antigen p53 [K04451]
* AKT1 (112311458): RAC-alpha serine/threonine-protein kinase isoform X1 [K04456; EC 2.7.11.1]
* AKT3 (112318919): RAC-gamma serine/threonine-protein kinase [K04456; EC 2.7.11.1]
* AKT2 (112320130): RAC-beta serine/threonine-protein kinase [K04456; EC 2.7.11.1]
* CCND1 (112317273): G1/S-specific cyclin-D1 [K04503]
* GNAS (112303826): guanine nucleotide-binding protein G(s) subunit alpha isoforms XLas isoform X1 [K04632]
* 112303827: neuroendocrine secretory protein 55-like [K04632]
* NCOR1 (112308471): nuclear receptor corepressor 1 isoform X1 [K04650]
* SP1 (112318338): transcription factor Sp1 [K04684]
* RPS6KB1 (112316527): ribosomal protein S6 kinase beta-1 isoform X1 [K04688; EC 2.7.11.1]
* RPS6KB2 (112317229): ribosomal protein S6 kinase beta-2 [K04688; EC 2.7.11.1]
* ERBB2 (112316215): receptor tyrosine-protein kinase erbB-2 [K05083; EC 2.7.10.1]
* IGF1R (112306076): insulin-like growth factor 1 receptor isoform X1 [K05087; EC 2.7.10.1]
* IGF1 (112321846): insulin-like growth factor I isoform X1 [K05459]
* ABCB11 (112322268): bile salt export pump isoform X1 [K05664]
* SRC (112303920): proto-oncogene tyrosine-protein kinase Src [K05704; EC 2.7.10.2]
* 112299563: histone-arginine methyltransferase CARM1-like [K05931; EC 2.1.1.319]
* CARM1 (112301404): histone-arginine methyltransferase CARM1 [K05931; EC 2.1.1.319]
* DLL1 (112297307): delta [K06051]
* DLL4 (112311496): delta [K06051]
* DLL3 (112320023): delta [K06051]
* JAG1 (112304129): protein jagged-1 [K06052]
* SHC1 (112316734): LOW QUALITY PROTEIN: SHC-transforming protein 1 [K06279]
* RB1 (112313044): retinoblastoma-associated protein [K06618]
* E2F3 (112309256): transcription factor E2F3 isoform X1 [K06620]
* CDKN2C (112314586): cyclin-dependent kinase inhibitor 2C [K06622]
* CDKN1B (112318485): cyclin-dependent kinase inhibitor 1B [K06624]
* CDKN1A (112302262): cyclin-dependent kinase inhibitor 1 [K06625]
* MDM2 (112319061): E3 ubiquitin-protein ligase Mdm2 isoform X1 [K06643; EC 2.3.2.27]
* MTOR (112299108): serine/threonine-protein kinase mTOR isoform X1 [K07203; EC 2.7.11.1]
* 112304041: GTPase KRas [K07827]
* KRAS (112318275): LOW QUALITY PROTEIN: GTPase KRas [K07827]
* NRAS (112313707): GTPase NRas [K07828]
* ADCY1 (112306844): adenylate cyclase type 1 [K08041; EC 4.6.1.1]
* ADCY2 (112321008): adenylate cyclase type 2 [K08042; EC 4.6.1.1]
* ADCY3 (112297750): adenylate cyclase type 3 [K08043; EC 4.6.1.1]
* ADCY4 (112300586): adenylate cyclase type 4 [K08044; EC 4.6.1.1]
* ADCY5 (112320488): adenylate cyclase type 5 [K08045; EC 4.6.1.1]
* ADCY6 (112318673): adenylate cyclase type 6 isoform X1 [K08046; EC 4.6.1.1]
* ADCY7 (112296774): adenylate cyclase type 7 [K08047; EC 4.6.1.1]
* ADCY8 (112315487): adenylate cyclase type 8 isoform X1 [K08048; EC 4.6.1.1]
* ADCY9 (112298360): adenylate cyclase type 9 [K08049; EC 4.6.1.1]
* HBEGF (112318203): proheparin-binding EGF-like growth factor [K08523]
* ESR1 (112297404): estrogen receptor alpha [K08550]
* ESR2 (112311780): estrogen receptor beta [K08551]
* ARAF (112322484): serine/threonine-protein kinase A-Raf [K08845; EC 2.7.11.1]
* E2F2 (112298997): transcription factor E2F2 [K09389]
* NCOA3 (112304222): nuclear receptor coactivator 3 isoform X1 [K11256; EC 2.3.1.48]
* MED1 (112316256): mediator of RNA polymerase II transcription subunit 1 [K15144]
* SHC2 (112312297): SHC-transforming protein 2 [K17447]
* SHC3 (112307260): SHC-transforming protein 3 [K17448]
* SHC4 (112311774): SHC-transforming protein 4 [K17449]
* E2F1 (112303722): transcription factor E2F1 [K17454]
* BIK (112321912): Bcl-2-interacting killer [K18452]
* NOTCH2 (112314013): neurogenic locus notch homolog protein 2 [K20994]
* NOTCH3 (112305046): neurogenic locus notch homolog protein 3 [K20995]
* NOTCH4 (112302312): LOW QUALITY PROTEIN: neurogenic locus notch homolog protein 4 [K20996]
* JAG2 (112311640): jagged-2 [K21635]
